Organism: Durio zibethinus
Source: MapMan bin assignment (PLAZA 5.0)

Protein factor (6):
Duzib052G0725, Duzib132G0594, Duzib147G0672, Duzib187G0171, Duzib248G0445, Duzib264G0704

SiRNA-binding factor (3):
Duzib192G0161, Duzib235G0982, Duzib235G1469

MapMan bin: Chromatin organisation > DNA methylation > RNA-directed DNA methylation (RdDM) pathway > non-canonical RdDM pathway
Identifier: 12.5.1.15
Parent bin: Chromatin organisation > DNA methylation > RNA-directed DNA methylation (RdDM) pathway
Child terms with annotated genes: Chromatin organisation > DNA methylation > RNA-directed DNA methylation (RdDM) pathway > non-canonical RdDM pathway > protein factor (NERD) (6); Chromatin organisation > DNA methylation > RNA-directed DNA methylation (RdDM) pathway > non-canonical RdDM pathway > siRNA-binding factor (AGO2) (3)
